Organism: Oryza sativa ssp. japonica
Source: MapMan bin assignment (PLAZA 5.0)

E3 ubiquitin ligase component LTN1 (1):
- LOC4327816 (E3 ubiquitin-protein ligase listerin)

Component RQC1 (1):
LOC4347571

Component RQC2 (1):
- LOC4352539 (uncharacterized LOC4352539)

MapMan bin: Protein biosynthesis > mRNA quality control > NGD No-Go Decay > Ribosome-associated Quality Control (RQC) complex
Identifier: 17.3.3.2
Parent bin: Protein biosynthesis > mRNA quality control > NGD No-Go Decay
Child terms with annotated genes: Protein biosynthesis > mRNA quality control > NGD No-Go Decay > Ribosome-associated Quality Control (RQC) complex > E3 ubiquitin ligase component LTN1 (1); Protein biosynthesis > mRNA quality control > NGD No-Go Decay > Ribosome-associated Quality Control (RQC) complex > component RQC1 (1); Protein biosynthesis > mRNA quality control > NGD No-Go Decay > Ribosome-associated Quality Control (RQC) complex > component RQC2 (1)
